Organism: Candidatus Magnetobacterium bavaricum. Proteins placed by automatic annotation (unreviewed entries).

Member: apolipoprotein N-acyltransferase (EC 2.3.1.269). Genes: lnt (MBAV_000841, A0A0F3GYL4)
  N-terminal S-1,2-diacyl-sn-glyceryl-L-cysteinyl-[lipoprotein] + a glycerophospholipid = N-acyl-S-1,2-diacyl-sn-glyceryl-L-cysteinyl-[lipoprotein] + a 2-acyl-sn-glycero-3-phospholipid + H(+) [RHEA:48228]

Pathway: lipoprotein biosynthesis (N-acyl transfer) (protein modification) in Candidatus Magnetobacterium bavaricum.
